A KEGG organism pathway
Organism: Sulfobacillus thermotolerans (Prokaryotes > Bacteria > Clostridia > Sulfobacillus)
Projected from a reference pathway through KEGG orthologs, so not all of it need apply to this organism.

Reaction sequence 1
(1) L-Aspartate => 4-Phospho-L-aspartate. ATP + L-Aspartate <=> ADP + 4-Phospho-L-aspartate (R00480, EC 2.7.2.4). Catalysed by aspartate kinase: BXT84_01660, BXT84_06985.
(2) 4-Phospho-L-aspartate => L-Aspartate 4-semialdehyde. L-Aspartate 4-semialdehyde + Orthophosphate + NADP+ <=> 4-Phospho-L-aspartate + NADPH + H+ (R02291, EC 1.2.1.11). Catalysed by aspartate-semialdehyde dehydrogenase: BXT84_06980.
(3) L-Aspartate 4-semialdehyde <=> L-Homoserine. L-Homoserine + NAD+ <=> L-Aspartate 4-semialdehyde + NADH + H+ (R01773, EC 1.1.1.3). Catalysed by homoserine dehydrogenase: BXT84_04450. Alternatively: L-Homoserine + NADP+ <=> L-Aspartate 4-semialdehyde + NADPH + H+ (R01775, EC 1.1.1.3). Catalysed by homoserine dehydrogenase: BXT84_04450.
(4) L-Homoserine => O-Phospho-L-homoserine. ATP + L-Homoserine <=> ADP + O-Phospho-L-homoserine (R01771, EC 2.7.1.39). Catalysed by homoserine kinase: BXT84_12050.
(5) O-Phospho-L-homoserine => L-Threonine. O-Phospho-L-homoserine + H2O <=> L-Threonine + Orthophosphate (R01466, EC 4.2.3.1). Catalysed by threonine synthase: BXT84_12055.

Reaction sequence 2
(1) Glycine + Lipoylprotein <=> [Protein]-S8-aminomethyldihydrolipoyllysine + CO2 (R03425, EC 1.4.4.2). Catalysed by glycine cleavage system P protein (glycine dehydrogenase) subunit 1: BXT84_05750; glycine cleavage system P protein (glycine dehydrogenase) subunit 2: BXT84_05755.
(2) [Protein]-S8-aminomethyldihydrolipoyllysine + Tetrahydrofolate <=> Dihydrolipoylprotein + 5,10-Methylenetetrahydrofolate + Ammonia (R04125, EC 2.1.2.10). Catalysed by glycine cleavage system T protein (aminomethyltransferase): BXT84_05740.
(3) Dihydrolipoylprotein => Lipoylprotein. Dihydrolipoylprotein + NAD+ <=> Lipoylprotein + NADH + H+ (R03815, EC 1.8.1.4). Catalysed by dihydrolipoyl dehydrogenase: BXT84_00975, BXT84_01035, BXT84_01885, BXT84_13485.
(4) From the substrate of step 2: Glycine + Tetrahydrofolate => Ammonia + 5,10-Methylenetetrahydrofolate. Glycine + Tetrahydrofolate + NAD+ <=> 5,10-Methylenetetrahydrofolate + Ammonia + CO2 + NADH + H+ (R01221, EC 1.4.1.27). Catalysed by glycine cleavage system P protein (glycine dehydrogenase) subunit 1: BXT84_05750; glycine cleavage system P protein (glycine dehydrogenase) subunit 2: BXT84_05755; dihydrolipoyl dehydrogenase: BXT84_00975, BXT84_01035, BXT84_01885, BXT84_13485; glycine cleavage system T protein (aminomethyltransferase): BXT84_05740; glycine cleavage system H protein: BXT84_01290, BXT84_01330, BXT84_05745, BXT84_06310, BXT84_06315, BXT84_07690.

Further reactions
- Glycine <=> L-Serine. 5,10-Methylenetetrahydrofolate + Glycine + H2O <=> Tetrahydrofolate + L-Serine (R00945, EC 2.1.2.1). Catalysed by glycine hydroxymethyltransferase: glyA (BXT84_05760).
- L-Serine => Pyruvate. L-Serine <=> Pyruvate + Ammonia (R00220, EC 4.3.1.19). Catalysed by threonine dehydratase: BXT84_01505.
- 3-Phospho-D-glycerate <=> 3-Phosphonooxypyruvate. 3-Phospho-D-glycerate + NAD+ <=> 3-Phosphonooxypyruvate + NADH + H+ (R01513, EC 1.1.1.95). Catalysed by D-3-phosphoglycerate dehydrogenase / 2-oxoglutarate reductase: BXT84_08460.
- L-Serine + L-Homocysteine => L-Cystathionine. L-Serine + L-Homocysteine <=> L-Cystathionine + H2O (R01290, EC 4.2.1.22). Catalysed by cystathionine beta-synthase: BXT84_12555.
- Betaine aldehyde => Betaine. Betaine aldehyde + NAD+ + H2O <=> Betaine + NADH + 2 H+ (R02565, EC 1.2.1.8). Catalysed by betaine-aldehyde dehydrogenase: BXT84_15810, BXT84_15830.
- Betaine aldehyde => Betaine. Betaine aldehyde + NADP+ + H2O <=> Betaine + NADPH + 2 H+ (R02566, EC 1.2.1.8). Catalysed by betaine-aldehyde dehydrogenase: BXT84_15810, BXT84_15830.
- L-Threonine <=> Glycine. L-Threonine <=> Glycine + Acetaldehyde (R00751, EC 4.1.2.48). Catalysed by threonine aldolase: BXT84_05550.
- Glycine <=> Glyoxylate. Glycine + 2-Oxoglutarate <=> Glyoxylate + L-Glutamate (R00372, EC 2.6.1.44). Catalysed by alanine-glyoxylate transaminase / serine-glyoxylate transaminase / serine-pyruvate transaminase: BXT84_08465.
- Glycine <=> L-Allothreonine. L-Allothreonine <=> Glycine + Acetaldehyde (R06171, EC 4.1.2.48). Catalysed by threonine aldolase: BXT84_05550.
- L-Threonine => 2-Oxobutanoate. L-Threonine <=> 2-Oxobutanoate + Ammonia (R00996, EC 4.3.1.19). Catalysed by threonine dehydratase: BXT84_01505.
- L-Serine <=> Hydroxypyruvate. L-Serine + Pyruvate <=> Hydroxypyruvate + L-Alanine (R00585, EC 2.6.1.51). Catalysed by alanine-glyoxylate transaminase / serine-glyoxylate transaminase / serine-pyruvate transaminase: BXT84_08465.
- L-Serine <=> Glycine. L-Serine + Glyoxylate <=> Hydroxypyruvate + Glycine (R00588, EC 2.6.1.45). Catalysed by alanine-glyoxylate transaminase / serine-glyoxylate transaminase / serine-pyruvate transaminase: BXT84_08465.
- L-Serine => L-Cysteine. L-Serine + Hydrogen sulfide <=> L-Cysteine + H2O (R00891, EC 4.2.1.22). Catalysed by cystathionine beta-synthase: BXT84_12555.
- L-Serine => L-Tryptophan. L-Serine + Indoleglycerol phosphate <=> L-Tryptophan + D-Glyceraldehyde 3-phosphate + H2O (R02722, EC 4.2.1.20). Catalysed by tryptophan synthase alpha chain: BXT84_11490; tryptophan synthase beta chain: BXT84_11485.
- D-Glycerate <=> Hydroxypyruvate. D-Glycerate + NAD+ <=> Hydroxypyruvate + NADH + H+ (R01388, EC 1.1.1.81). Catalysed by glyoxylate/hydroxypyruvate/2-ketogluconate reductase: BXT84_12590.
- D-Glycerate <=> Hydroxypyruvate. D-Glycerate + NADP+ <=> Hydroxypyruvate + NADPH + H+ (R01392, EC 1.1.1.79, 1.1.1.81). Catalysed by glyoxylate/hydroxypyruvate/2-ketogluconate reductase: BXT84_12590.
- D-Glycerate => 2-Phospho-D-glycerate. D-Glycerate + ATP <=> 2-Phospho-D-glycerate + ADP (R08572, EC 2.7.1.165). Catalysed by glycerate 2-kinase: BXT84_00410, BXT84_05215.
- 2-Phospho-D-glycerate <=> 3-Phospho-D-glycerate (R01518, EC 5.4.2.11). Catalysed by 2,3-bisphosphoglycerate-dependent phosphoglycerate mutase: gpmA (BXT84_08100); 2,3-bisphosphoglycerate-dependent phosphoglycerate mutase: BXT84_07545.

Name of this pathway: Glycine, serine and threonine metabolism - Sulfobacillus thermotolerans
KEGG pathway sthr00260
Class: Metabolism > Amino acid metabolism

Modules complete in this genome
- Threonine biosynthesis, aspartate => homoserine => threonine (M00018)
- Glycine cleavage system (M00621)
